LPS lipid A biosynthesis in Thalassospira lohafexi

Class: Bacterial outer membrane biogenesis. Proteins placed by automatic annotation (unreviewed entries).

Member: glucosamine-1-phosphate N-acetyltransferase (EC 2.3.1.157); UDP-N-acetylglucosamine diphosphorylase (EC 2.7.7.23). Genes: glmU (COO92_18240, A0A2N3L288)
  alpha-D-glucosamine 1-phosphate + acetyl-CoA = N-acetyl-alpha-D-glucosamine 1-phosphate + CoA + H(+) [RHEA:13725]
  N-acetyl-alpha-D-glucosamine 1-phosphate + UTP + H(+) = UDP-N-acetyl-alpha-D-glucosamine + diphosphate [RHEA:13509]
Member: UDP-3-O-(3-hydroxymyristoyl)glucosamine N-acyltransferase (EC 2.3.1.191). Genes: lpxD (COO92_05970, A0A2N3L9Q1)
  a UDP-3-O-[(3R)-3-hydroxyacyl]-alpha-D-glucosamine + a (3R)-hydroxyacyl-[ACP] = a UDP-2-N,3-O-bis[(3R)-3-hydroxyacyl]-alpha-D-glucosamine + holo-[ACP] + H(+) [RHEA:53836]
Member: lipid-A-disaccharide synthase (EC 2.4.1.182). Genes: lpxB (COO92_05950, A0A2N3LA15)
  a lipid X + a UDP-2-N,3-O-bis[(3R)-3-hydroxyacyl]-alpha-D-glucosamine = a lipid A disaccharide + UDP + H(+) [RHEA:67828]
